Bacterial secretion system - Pseudodesulfovibrio thermohalotolerans
KEGG pathway pthe03070
Organism: Pseudodesulfovibrio thermohalotolerans (Prokaryotes > Bacteria > Thermodesulfobacteriota > Pseudodesulfovibrio)
The steps and any description are KEGG's general ones. This genome's genes are matched to them by orthology.
Only part of this genome's gene assignments is listed here.
Class: Environmental Information Processing > Membrane transport

Gram-negative bacteria secrete a wide range of proteins whose functions include biogenesis of organelles, such as pilli and flagella, nutrient acquisition, virulence, and efflux of drugs and other toxins. Six distinct secretion systems have been shown to mediate protein export through the inner and outer membranes of Gram-negative bacteria. These pathways are highly conserved throughout the Gram-negative bacterial species. In Gram-positive bacteria, secreted proteins are commonly translocated across the single membrane by the Sec pathway or the two-arginine (Tat) pathway.

Genes
  secA (LF599_02170): preprotein translocase subunit SecA [K03070; EC 7.4.2.8]
  secD (LF599_09585): preprotein translocase subunit SecD [K03072]
  secE (LF599_05730): preprotein translocase subunit SecE [K03073]
  secF (LF599_09580): preprotein translocase subunit SecF [K03074]
  secG (LF599_09405): preprotein translocase subunit SecG [K03075]
  secY (LF599_05890): preprotein translocase subunit SecY [K03076]
  ffh (LF599_18220): signal recognition particle protein [K03106; EC 3.6.5.4]
  ftsY (LF599_07780): signal recognition particle-docking protein FtsY [K03110]
  tatB (LF599_05350): sec-independent protein translocase protein TatB [K03117]
  tatC (LF599_05355): sec-independent protein translocase protein TatC [K03118]
  yajC (LF599_09590): preprotein translocase subunit YajC [K03210]
  yidC (LF599_04970): membrane protein insertase YidC [K03217]
  LF599_10890: TolC family protein [K12340]
  LF599_13360: TolC family protein [K12340]
